One subsystem of EMBL GEMs Thermoanaerobacter italicus Ab9, a genome-scale metabolic model of Thermoanaerobacter italicus Ab9: 4 reactions and 4 genes.
The model file names no subsystems; reactions are grouped by the subsystem or pathway that their identifiers have in BiGG, VMH, KEGG or MetaCyc, so a group may be only a fragment of its pathway.

1. Murein D,D-endopeptidase (murein3px4p) (periplasm)
   H2O + Two disacharide linked murein units, tripeptide crosslinked tetrapeptide (A2pm->D-ala) (middle of chain) -> Two linked disacharide tetrapeptide and tripeptide murein units (uncrosslinked, middle of chain)  (periplasm)

2. Murein lytic transglycosylase (murein4p3p) (periplasm)
   Two linked disacharide tetrapeptide and tripeptide murein units (uncrosslinked, middle of chain) -> N-Acetyl-D-glucosamine(anhydrous)N-Acetylmuramyl-tripeptide + N-Acetyl-D-glucosamine(anhydrous)N-Acetylmuramyl-tetrapeptide  (periplasm)
   Genes: WP_012994896.1 or WP_012994902.1

3. N-Acetyl-D-glucosamine(anhydrous)N-Acetylmuramyl-tripeptide amidase (periplasm)
   N-Acetyl-D-glucosamine(anhydrous)N-Acetylmuramyl-tripeptide + H2O -> L-alanine-D-glutamate-meso-2,6-diaminoheptanedioate + N-Acetyl-D-glucosamine(anhydrous)N-Acetylmuramic acid  (periplasm)
   Genes: WP_003868407.1 or WP_012994714.1

4. N-Acetyl-D-glucosamine(anhydrous)N-Acetylmuramyl-tetrapeptide amidase (periplasm)
   N-Acetyl-D-glucosamine(anhydrous)N-Acetylmuramyl-tetrapeptide + H2O -> L-alanine-D-glutamate-meso-2,6-diaminoheptanedioate-D-alanine + N-Acetyl-D-glucosamine(anhydrous)N-Acetylmuramic acid  (periplasm)
   Genes: WP_003868407.1 or WP_012994714.1

Subsystem: Murein Recycling